Glutamate metabolism in Flavobacterium akiainvivens IK 1
Subsystem of EMBL GEMs Flavobacterium akiainvivens IK 1, a genome-scale metabolic model of Flavobacterium akiainvivens IK 1. It holds 5 reactions and 7 genes.
The model file names no subsystems; reactions are grouped by the subsystem or pathway that their identifiers have in BiGG, VMH, KEGG or MetaCyc, so a group may be only a fragment of its pathway.

reaction | equation | compartment | EC | gene rule | PMID
GLUNpp: Glutaminase | L-Glutamine + H2O → L-Glutamate + Ammonium | periplasm | 6.3.5.5 | WP_054409061.1 | -
GLNS: Glutamine synthetase | ATP + L-Glutamate + Ammonium → ADP + L-Glutamine + H+ + Phosphate | cytosol | 6.3.1.2 | WP_054405719.1 | -
GLUSy: Glutamate synthase (NADPH) | 2-Oxoglutarate + L-Glutamine + H+ + NADPH → 2 L-Glutamate + NADP+ | cytosol | 1.4.1.13 | WP_054407680.1 and WP_054407681.1 | -
GLUDxi: Glutamate dehydrogenase  NAD | L-Glutamate + H2O + NAD+ → 2-Oxoglutarate + H+ + NADH + Ammonium | cytosol | 1.4.1.4 | WP_054405962.1 or WP_054408663.1 | -
GLUDy: Glutamate dehydrogenase (NADP) | L-Glutamate + H2O + NADP+ ⇌ 2-Oxoglutarate + H+ + NADPH + Ammonium | cytosol | 1.4.1.4 | WP_054405962.1 or WP_054408663.1 or WP_054409264.1 | -

Genes: WP_054405719.1, WP_054405962.1, WP_054408663.1, WP_054409264.1, WP_054409061.1, WP_054407680.1, WP_054407681.1